UDP-alpha-D-glucuronate biosynthesis in Microbacterium hydrocarbonoxydans

Class: Nucleotide-sugar biosynthesis. Proteins placed by automatic annotation (unreviewed entries).

Sub-pathway: UDP-alpha-D-glucuronate from UDP-alpha-D-glucose
Step 1 of 1: UDP-glucose 6-dehydrogenase (EC 1.1.1.22). Genes: tuaD (RS84_02349, A0A0M2HLB1), ywqF (RS84_03298, A0A0M2HNZ7), SAMN04489807_2313 (A0A1H4N196)
  UDP-alpha-D-glucose + 2 NAD(+) + H2O = UDP-alpha-D-glucuronate + 2 NADH + 3 H(+) [RHEA:23596]
